Citrate cycle (TCA cycle) - Monomorium pharaonis (pharaoh ant)
KEGG pathway mpha00020
Organism: Monomorium pharaonis (pharaoh ant) (Eukaryotes > Animals > Insects > Hymenoptera)
Derived from the reference map by orthology, which does not show that the pathway is active here.
Class: Metabolism > Carbohydrate metabolism

The citrate cycle (TCA cycle, Krebs cycle) is an important aerobic pathway for the final steps of the oxidation of carbohydrates and fatty acids. The cycle starts with acetyl-CoA, the activated form of acetate, derived from glycolysis and pyruvate oxidation for carbohydrates and from beta oxidation of fatty acids. The two-carbon acetyl group in acetyl-CoA is transferred to the four-carbon compound of oxaloacetate to form the six-carbon compound of citrate. In a series of reactions two carbons in citrate are oxidized to CO2 and the reaction pathway supplies NADH for use in the oxidative phosphorylation and other metabolic processes. The pathway also supplies important precursor metabolites including 2-oxoglutarate. At the end of the cycle the remaining four-carbon part is transformed back to oxaloacetate. According to the genome sequence data, many organisms seem to lack genes for the full cycle, but contain genes for specific segments.

Citrate cycle (TCA cycle, Krebs cycle) (module M00009, complete in this genome)
Step 1: Acetyl-CoA + Oxaloacetate <=> Citrate. Citrate + CoA <=> Acetyl-CoA + H2O + Oxaloacetate (R00351, EC 2.3.3.1). Catalysed by citrate synthase: 105831212, kdn (105834266).
Step 2: Citrate <=> Isocitrate. Citrate <=> cis-Aconitate + H2O (R01325, EC 4.2.1.3). Catalysed by aconitate hydratase: 105835362, 105838981. Then: Isocitrate <=> cis-Aconitate + H2O (R01900, EC 4.2.1.3). Catalysed by aconitate hydratase: 105835362, 105838981. Alternatively: Citrate <=> Isocitrate (R01324, EC 4.2.1.3). Catalysed by aconitate hydratase: 105835362, 105838981.
Step 3: Isocitrate => 2-Oxoglutarate. Isocitrate + NADP+ <=> Oxalosuccinate + NADPH + H+ (R01899, EC 1.1.1.42). Catalysed by isocitrate dehydrogenase: Idh (105835113). Then: Oxalosuccinate <=> 2-Oxoglutarate + CO2 (R00268, EC 1.1.1.42). Catalysed by isocitrate dehydrogenase: Idh. Alternatively: Isocitrate + NADP+ <=> 2-Oxoglutarate + CO2 + NADPH + H+ (R00267, EC 1.1.1.42). Catalysed by isocitrate dehydrogenase: Idh. Alternatively: Isocitrate + NAD+ <=> 2-Oxoglutarate + CO2 + NADH + H+ (R00709, EC 1.1.1.41). Catalysed by isocitrate dehydrogenase (NAD+): Idh3a (105832608), Idh3g (105834839), Idh3b (105835447).
Step 4: 2-Oxoglutarate + Enzyme N6-(lipoyl)lysine => [Dihydrolipoyllysine-residue succinyltransferase] S-succinyldihydrolipoyllysine. 2-Oxoglutarate + Thiamin diphosphate <=> 3-Carboxy-1-hydroxypropyl-ThPP + CO2 (R00621, EC 1.2.4.2). Catalysed by 2-oxoglutarate dehydrogenase E1 component: 105835682, Nc73EF (105838111). Then: 3-Carboxy-1-hydroxypropyl-ThPP + Enzyme N6-(lipoyl)lysine <=> [Dihydrolipoyllysine-residue succinyltransferase] S-succinyldihydrolipoyllysine + Thiamin diphosphate (R03316, EC 1.2.4.2). Catalysed by 2-oxoglutarate dehydrogenase E1 component: 105835682, Nc73EF. Alternatively: 2-Oxoglutarate + Enzyme N6-(lipoyl)lysine <=> [Dihydrolipoyllysine-residue succinyltransferase] S-succinyldihydrolipoyllysine + CO2 (R01700, EC 1.2.4.2). Catalysed by 2-oxoglutarate dehydrogenase E1 component: 105835682, Nc73EF.
Step 5: [Dihydrolipoyllysine-residue succinyltransferase] S-succinyldihydrolipoyllysine <=> Succinyl-CoA + Enzyme N6-(dihydrolipoyl)lysine. Succinyl-CoA + Enzyme N6-(dihydrolipoyl)lysine <=> CoA + [Dihydrolipoyllysine-residue succinyltransferase] S-succinyldihydrolipoyllysine (R02570, EC 2.3.1.61). Catalysed by 2-oxoglutarate dehydrogenase E2 component (dihydrolipoamide succinyltransferase): 105839600, 105840663.
Step 6: Enzyme N6-(dihydrolipoyl)lysine <=> Enzyme N6-(lipoyl)lysine. Enzyme N6-(dihydrolipoyl)lysine + NAD+ <=> Enzyme N6-(lipoyl)lysine + NADH + H+ (R07618, EC 1.8.1.4). Catalysed by dihydrolipoyl dehydrogenase: 105833011.
Step 7: Succinyl-CoA <=> Succinate. GTP + Succinate + CoA <=> GDP + Orthophosphate + Succinyl-CoA (R00432, EC 6.2.1.4). Catalysed by succinyl-CoA synthetase alpha subunit: Scsalpha1 (105832430); succinyl-CoA synthetase beta subunit: ScsbetaA (105828716), ScsbetaG (105837453). Alternatively: ITP + Succinate + CoA <=> IDP + Orthophosphate + Succinyl-CoA (R00727, EC 6.2.1.4). Catalysed by succinyl-CoA synthetase alpha subunit: Scsalpha1; succinyl-CoA synthetase beta subunit: ScsbetaA, ScsbetaG.
Step 8: Succinate <=> Fumarate. Quinone + Succinate <=> Hydroquinone + Fumarate (R02164, EC 1.3.5.1). Catalysed by succinate dehydrogenase (ubiquinone) flavoprotein subunit: 105833671, SdhA (105833676); succinate dehydrogenase (ubiquinone) iron-sulfur subunit: SdhB (105829749), 105833502; succinate dehydrogenase (ubiquinone) cytochrome b560 subunit: 105835330, 118644201; succinate dehydrogenase (ubiquinone) membrane anchor subunit: SdhD (105838512).
Step 9: Fumarate <=> (S)-Malate. (S)-Malate <=> Fumarate + H2O (R01082, EC 4.2.1.2). Catalysed by fumarate hydratase, class II: 105831621.
Step 10: (S)-Malate <=> Oxaloacetate. (S)-Malate + NAD+ <=> Oxaloacetate + NADH + H+ (R00342, EC 1.1.1.37). Catalysed by malate dehydrogenase: Mdh1 (105838367); malate dehydrogenase: 105837035, Mdh2 (105837450).

Pyruvate oxidation, pyruvate => acetyl-CoA (module M00307, complete in this genome)
Step 1: Pyruvate + Thiamin diphosphate => 2-(alpha-Hydroxyethyl)thiamine diphosphate. Pyruvate + Thiamin diphosphate <=> 2-(alpha-Hydroxyethyl)thiamine diphosphate + CO2 (R00014, EC 1.2.4.1). Catalysed by pyruvate dehydrogenase E1 component subunit alpha: 105827807; pyruvate dehydrogenase E1 component subunit beta: 105832772, Pdhb (105834910).
Step 2: 2-(alpha-Hydroxyethyl)thiamine diphosphate + Enzyme N6-(lipoyl)lysine <=> [Dihydrolipoyllysine-residue acetyltransferase] S-acetyldihydrolipoyllysine + Thiamin diphosphate (R03270, EC 1.2.4.1). Catalysed by pyruvate dehydrogenase E1 component subunit alpha: 105827807; pyruvate dehydrogenase E1 component subunit beta: 105832772, Pdhb.
Step 3: [Dihydrolipoyllysine-residue acetyltransferase] S-acetyldihydrolipoyllysine <=> Acetyl-CoA + Enzyme N6-(dihydrolipoyl)lysine. Acetyl-CoA + Enzyme N6-(dihydrolipoyl)lysine <=> CoA + [Dihydrolipoyllysine-residue acetyltransferase] S-acetyldihydrolipoyllysine (R02569, EC 2.3.1.12). Catalysed by pyruvate dehydrogenase E2 component (dihydrolipoyllysine-residue acetyltransferase): 105831494, muc (105840981).
Alternative to steps 1-3: Pyruvate => Acetyl-CoA. Pyruvate + CoA + NAD+ <=> Acetyl-CoA + CO2 + NADH + H+ (R00209, EC 1.2.1.104). Catalysed by pyruvate dehydrogenase E1 component subunit alpha: 105827807; pyruvate dehydrogenase E1 component subunit beta: 105832772, Pdhb; dihydrolipoyl dehydrogenase: 105833011; pyruvate dehydrogenase E2 component (dihydrolipoyllysine-residue acetyltransferase): 105831494, muc.
Step 4: Enzyme N6-(dihydrolipoyl)lysine <=> Enzyme N6-(lipoyl)lysine. Reaction R07618 (105833011), as in step 6 of module M00009.

Further reactions
Acetyl-CoA + Oxaloacetate <=> Citrate. ATP + Citrate + CoA <=> ADP + Orthophosphate + Acetyl-CoA + Oxaloacetate (R00352, EC 2.3.3.8). Catalysed by ATP citrate (pro-S)-lyase: ATPCL (105839063).
Oxaloacetate => Phosphoenolpyruvate. GTP + Oxaloacetate <=> GDP + Phosphoenolpyruvate + CO2 (R00431, EC 4.1.1.32). Catalysed by phosphoenolpyruvate carboxykinase (GTP): 105830237.
Oxaloacetate => Phosphoenolpyruvate. ITP + Oxaloacetate <=> IDP + Phosphoenolpyruvate + CO2 (R00726, EC 4.1.1.32). Catalysed by phosphoenolpyruvate carboxykinase (GTP): 105830237.
Pyruvate => Oxaloacetate. ATP + Pyruvate + HCO3- <=> ADP + Orthophosphate + Oxaloacetate (R00344, EC 6.4.1.1). Catalysed by pyruvate carboxylase: 105839415, PCB (118644033).

Modules complete in this genome
Citrate cycle, first carbon oxidation, oxaloacetate => 2-oxoglutarate (M00010)
Citrate cycle, second carbon oxidation, 2-oxoglutarate => oxaloacetate (M00011)
Gluconeogenesis, oxaloacetate => fructose-6P (M00003)
Citrate cycle (TCA cycle, Krebs cycle) (M00009)
Pyruvate oxidation, pyruvate => acetyl-CoA (M00307)
